Organism: Phyllostachys edulis
Source: MapMan bin assignment (PLAZA 5.0)

Genes assigned to this bin (2):
- PH02Gene05096
- PH02Gene14667

MapMan bin: RNA biosynthesis > RNA polymerase II-dependent transcription > transcription co-activation > MEDIATOR complex > middle module > component MED4
Identifier: 15.3.4.4.2.1
Parent bin: RNA biosynthesis > RNA polymerase II-dependent transcription > transcription co-activation > MEDIATOR complex > middle module
